EMBL GEMs Intrasporangium chromatireducens Q5 1: Nucleotide Metabolism
Organism: Intrasporangium chromatireducens Q5 1
3 reactions and 3 genes.
The model file names no subsystems; reactions are grouped by the subsystem or pathway that their identifiers have in BiGG, VMH, KEGG or MetaCyc, so a group may be only a fragment of its pathway.

1. Adenylate kinase (Inorganic triphosphate), EC 2.7.4.3
   AMP + Inorganic triphosphate <-> ADP + Diphosphate  (cytosol)
   Genes: WP_034715227.1

2. CTP synthase  NH3, EC 6.3.4.2
   ATP + Ammonium + UTP -> ADP + CTP + 2 H+ + Phosphate  (cytosol)
   Genes: WP_051518076.1

3. 5-Methylcytosine aminohydrolase, EC 3.5.4.1
   H+ + H2O + 5-Methylcytosine <-> Ammonium + Thymine  (cytosol)
   Genes: WP_081793350.1